Oxidative Phosphorylation (SMP0424881)

Organism: Plesiomonas shigelloides 302-73
Category: Metabolite Pathway / Metabolic
Propagated by homology from SMP0000936

Proteins
Succinate dehydrogenase iron-sulfur subunit; Succinate dehydrogenase cytochrome b556 subunit; Succinate dehydrogenase hydrophobic membrane anchor subunit; Fumarate reductase flavoprotein subunit; Membrane protein; Transporter; NADH-quinone oxidoreductase subunit A; Oxidoreductase; NADH-quinone oxidoreductase subunit J; NADH-quinone oxidoreductase subunit K; NADH-quinone oxidoreductase subunit M; NADH-quinone oxidoreductase subunit N; NADH-quinone oxidoreductase subunit E; NADH-quinone oxidoreductase subunit B; Periplasmic nitrate reductase; NADH-quinone oxidoreductase subunit I; ABC transporter permease

Genes in the diagram
PLESHI_13133, sdhC, sdhD, PLESHI_15984, PLESHI_01432, PLESHI_13726, PLESHI_01437, PLESHI_12960, cadB, PLESHI_08179, PLESHI_10154, nuoA, rnfD, PLESHI_11800, nuoK, PLESHI_11785, nuoN, PLESHI_11825, PLESHI_00635, nuoB, napA, PLESHI_11550, nuoI, PLESHI_07725, PLESHI_06202

Compounds and other labels in the diagram
2Fe-2S; 3Fe-4S iron-sulfur cluster; 4Fe-4S; Copper; Electron; FAD; ferroheme b; Fumaric acid; Heme D; Heme O; Hydrogen Ion; NAD; NADH; Oxygen; Protein; Succinic acid; Ubiquinol-1; Ubiquinone-1; Water

Description
The process of oxidative phosphorylation involves multiple interactions of ubiquinone with succinic acid, resulting in a fumaric acid and ubiquinol. Ubiquinone interacts with succinic acid through a succinate:quinone oxidoreductase resulting in a fumaric acid an ubiquinol. This enzyme has various cofactors, ferroheme b, 2FE-2S, FAD, and 3Fe-4S iron-sulfur cluster. Then 2 ubiquinol interact with oxygen and 4 hydrogen ion through a cytochrome bd-I terminal oxidase resulting in a 4 hydrogen ion transferred into the periplasmic space, 2 water returned into the cytoplasm and 2 ubiquinone, which stay in the inner membrane. The ubiquinone interacts with succinic acid through a succinate:quinone oxidoreductase resulting in a fumaric acid an ubiquinol. Then 2 ubiquinol interacts with oxygen and 4 hydrogen ion through a cytochrome bd-II terminal oxidase resulting in a 4 hydrogen ion transferred into the periplasmic space, 2 water returned into the cytoplasm and 2 ubiquinone, which stay in the inner membrane. The ubiquinone interacts with succinic acid through a succinate:quinone oxidoreductase resulting in a fumaric acid an ubiquinol. The 2 ubiquinol interact with oxygen and 8 hydrogen ion through a cytochrome bo terminal oxidase resulting in a 8 hydrogen ion transferred into the periplasmic space, 2 water returned into the cytoplasm and 2 ubiquinone, which stays in the inner membrane. The ubiquinone then interacts with 5 hydrogen ion through a NADH dependent ubiquinone oxidoreductase I resulting in NAD, hydrogen ion released into the periplasmic space and an ubiquinol. The ubiquinol is then processed reacting with oxygen, and 4 hydrogen through a ion cytochrome bd-I terminal oxidase resulting in 4 hydrogen ions released into the periplasmic space, 2 water molecules into the cytoplasm and 2 ubiquinones. The ubiquinone then interacts with 5 hydrogen ion through a NADH dependent ubiquinone oxidoreductase I resulting in NAD, hydrogen ion released into the periplasmic space and an ubiquinol. The 2 ubiquinol interact with oxygen and 8 hydrogen ion through a cytochrome bo terminal oxidase resulting in a 8 hydrogen ion transferred into the periplasmic space, 2 water returned into the cytoplasm and 2 ubiquinone, which stays in the inner membrane.